One subsystem of EMBL GEMs Rhodococcus coprophilus NBRC 100603, a genome-scale metabolic model of Rhodococcus coprophilus NBRC 100603: 64 reactions and 18 genes.
The model file names no subsystems; reactions are grouped by the subsystem or pathway that their identifiers have in BiGG, VMH, KEGG or MetaCyc, so a group may be only a fragment of its pathway.

reaction | equation | compartment | EC | gene rule | PMID
2-acyl-glycerophospho-ethanolamine acyltransferase (n-C12:0) | 2-Acyl-sn-glycero-3-phosphoethanolamine (n-C12:0) + ATP + Dodecanoate (n-C12:0) → AMP + Phosphatidylethanolamine (didodecanoyl, n-C12:0) + Diphosphate | cytosol | - | WP_072700195.1 | -
2-acyl-glycerophospho-ethanolamine acyltransferase (n-C14:0) | 2-Acyl-sn-glycero-3-phosphoethanolamine (n-C14:0) + ATP + Tetradecanoate (n-C14:0) → AMP + Phosphatidylethanolamine (ditetradecanoyl, n-C14:0) + Diphosphate | cytosol | - | WP_072700195.1 | -
2-acyl-glycerophospho-ethanolamine acyltransferase (n-C14:1) | 2-Acyl-sn-glycero-3-phosphoethanolamine (n-C14:1) + ATP + Tetradecenoate (n-C14:1) → AMP + Phosphatidylethanolamine (ditetradec-7-enoyl, n-C14:1) + Diphosphate | cytosol | - | WP_072700195.1 | -
2-acyl-glycerophospho-ethanolamine acyltransferase (n-C18:1) | 2-Acyl-sn-glycero-3-phosphoethanolamine (n-C18:1) + ATP + Octadecenoate (n-C18:1) → AMP + Phosphatidylethanolamine (dioctadec-11-enoyl, n-C18:1) + Diphosphate | cytosol | - | WP_072700195.1 | -
2-acyl-glycerophospho-glycerol acyltransferase (n-C12:0) | 2-Acyl-sn-glycero-3-phosphoglycerol (n-C12:0) + ATP + Dodecanoate (n-C12:0) → AMP + Phosphatidylglycerol (didodecanoyl, n-C12:0) + Diphosphate | cytosol | - | WP_072700195.1 | -
2-acyl-glycerophospho-glycerol acyltransferase (n-C14:0) | 2-Acyl-sn-glycero-3-phosphoglycerol (n-C14:0) + ATP + Tetradecanoate (n-C14:0) → AMP + Phosphatidylglycerol (ditetradecanoyl, n-C14:0) + Diphosphate | cytosol | - | WP_072700195.1 | -
2-acyl-glycerophospho-glycerol acyltransferase (n-C14:1) | 2-Acyl-sn-glycero-3-phosphoglycerol (n-C14:1) + ATP + Tetradecenoate (n-C14:1) → AMP + Phosphatidylglycerol (ditetradec-7-enoyl, n-C14:1) + Diphosphate | cytosol | - | WP_072700195.1 | -
2-acyl-glycerophospho-glycerol acyltransferase (n-C18:1) | 2-Acyl-sn-glycero-3-phosphoglycerol (n-C18:1) + ATP + Octadecenoate (n-C18:1) → AMP + Phosphatidylglycerol (dioctadec-11-enoyl, n-C18:1) + Diphosphate | cytosol | - | WP_072700195.1 | -
Diacylglycerol kinase (n-C12:0) | 1,2-Diacyl-sn-glycerol (didodecanoyl, n-C12:0) + ATP → ADP + H+ + 1,2-didodecanoyl-sn-glycerol 3-phosphate | cytosol | - | WP_072699423.1 | -
Diacylglycerol kinase (n-C14:0) | 1,2-Diacyl-sn-glycerol (ditetradecanoyl, n-C14:0) + ATP → ADP + H+ + 1,2-ditetradecanoyl-sn-glycerol 3-phosphate | cytosol | - | WP_072699423.1 | -
Diacylglycerol kinase (n-C16:0) | 1,2-Diacyl-sn-glycerol (dihexadecanoyl, n-C16:0) + ATP → ADP + H+ + 1,2-dihexadecanoyl-sn-glycerol 3-phosphate | cytosol | 2.7.1.107 | WP_072699423.1 or WP_084722727.1 | -
CDP-diacylglycerol synthetase (n-C16:0) | CTP + H+ + 1,2-dihexadecanoyl-sn-glycerol 3-phosphate → CDP-1,2-dihexadecanoylglycerol + Diphosphate | cytosol | 2.7.7.41 | WP_072698614.1 or WP_084722389.1 | -
CDPPT160 | CDP-1,2-dihexadecanoylglycerol + Myo-Inositol → CMP + H+ + Phosphatidyl 1D myo inositol | cytosol | - | WP_072698446.1 | -
Phosphatidylserine syntase (n-C16:0) | CDP-1,2-dihexadecanoylglycerol + L-Serine → CMP + H+ + Phosphatidylserine (dihexadecanoyl, n-C16:0) | cytosol | 2.7.8.8 | WP_072704014.1 | -
Phosphatidylserine decarboxylase (n-C16:0) | H+ + Phosphatidylserine (dihexadecanoyl, n-C16:0) → CO2 + Phosphatidylethanolamine (dihexadecanoyl, n-C16:0) | cytosol | 4.1.1.65 | WP_072704015.1 | -
Lysophospholipase L2 (2-acylglycerophosphotidate, n-C16:1) | 2-hexadec-9-enoyl-sn-glycerol 3-phosphate + H2O → Glycerol 3-phosphate + 2 H+ + Hexadecenoate (n-C16:1) | cytosol | - | - | -
Glycerol-3-phosphate acyltransferase (C16:0) | Glycerol 3-phosphate + Palmitoyl-ACP (n-C16:0ACP) → 1-hexadecanoyl-sn-glycerol 3-phosphate + Acyl carrier protein | cytosol | 2.3.1.15 | WP_072701830.1 | -
1-hexadecanoyl-sn-glycerol 3-phosphate O-acyltransferase (n-C16:0) | 1-hexadecanoyl-sn-glycerol 3-phosphate + Palmitoyl-ACP (n-C16:0ACP) → Acyl carrier protein + 1,2-dihexadecanoyl-sn-glycerol 3-phosphate | cytosol | 2.3.1.51 | WP_072699126.1 or WP_072701832.1 or WP_072704284.1 | -
Glycerol-3-phosphate acyltransferase (C16:1) | Glycerol 3-phosphate + Cis-hexadec-9-enoyl-[acyl-carrier protein] (n-C16:1) → 1-hexadec-9-enoyl-sn-glycerol 3-phosphate + Acyl carrier protein | cytosol | 2.3.1.15 | - | -
1-hexadec-7-enoyl-sn-glycerol 3-phosphate O-acyltransferase (n-C16:1) | 1-hexadec-9-enoyl-sn-glycerol 3-phosphate + Cis-hexadec-9-enoyl-[acyl-carrier protein] (n-C16:1) → Acyl carrier protein + 1,2-dihexadec-9-enoyl-sn-glycerol 3-phosphate | cytosol | 2.3.1.51 | WP_072704284.1 | -
Glycerol-3-phosphate acyltransferase (C18:0) | Glycerol 3-phosphate + Octadecanoyl-ACP (n-C18:0ACP) → 1-octadecanoyl-sn-glycerol 3-phosphate + Acyl carrier protein | cytosol | 2.3.1.15 | - | -
1-octadecanoyl-sn-glycerol 3-phosphate O-acyltransferase (n-C18:0) | 1-octadecanoyl-sn-glycerol 3-phosphate + Octadecanoyl-ACP (n-C18:0ACP) → Acyl carrier protein + 1,2-dioctadecanoyl-sn-glycerol 3-phosphate | cytosol | 2.3.1.51 | WP_072704284.1 | -
CDP-diacylglycerol synthetase (n-C18:0) | CTP + H+ + 1,2-dioctadecanoyl-sn-glycerol 3-phosphate → CDP-1,2-dioctadecanoylglycerol + Diphosphate | cytosol | 2.7.7.41 | WP_084722389.1 | -
Phosphatidylserine syntase (n-C18:0) | CDP-1,2-dioctadecanoylglycerol + L-Serine → CMP + H+ + Phosphatidylserine (dioctadecanoyl, n-C18:0) | cytosol | 2.7.8.8 | WP_072704014.1 | -
Phosphatidylserine decarboxylase (n-C18:0) | H+ + Phosphatidylserine (dioctadecanoyl, n-C18:0) → CO2 + Phosphatidylethanolamine (dioctadecanoyl, n-C18:0) | cytosol | 4.1.1.65 | WP_072704015.1 | -
Phosphatidate phosphatase (n-C18:0) | H2O + 1,2-dioctadecanoyl-sn-glycerol 3-phosphate → 1,2-Diacyl-sn-glycerol (dioctadecanoyl, n-C18:0) + Phosphate | cytosol | - | - | -
Diacylglycerol kinase (n-C18:0) | 1,2-Diacyl-sn-glycerol (dioctadecanoyl, n-C18:0) + ATP → ADP + H+ + 1,2-dioctadecanoyl-sn-glycerol 3-phosphate | cytosol | - | WP_072699423.1 | -
Glycerol-3-phosphate acyltransferase (C18:1) | Glycerol 3-phosphate + Cis-octadec-11-enoyl-[acyl-carrier protein] (n-C18:1) → 1-octadec-11-enoyl-sn-glycerol 3-phosphate + Acyl carrier protein | cytosol | 2.3.1.15 | - | -
1-octadec-7-enoyl-sn-glycerol 3-phosphate O-acyltransferase (n-C18:1) | 1-octadec-11-enoyl-sn-glycerol 3-phosphate + Cis-octadec-11-enoyl-[acyl-carrier protein] (n-C18:1) → Acyl carrier protein + 1,2-dioctadec-11-enoyl-sn-glycerol 3-phosphate | cytosol | 2.3.1.51 | WP_072704284.1 | -
Glycerol-3-phosphate dehydrogenase (NAD) | Glycerol 3-phosphate + NAD+ ⇌ Dihydroxyacetone phosphate + H+ + NADH | cytosol | 1.1.1.94 | WP_072699303.1 or WP_072699496.1 or WP_072700421.1 or WP_072700691.1 | -
2-acyl-glycerophospho-ethanolamine acyltransferase (n-C16:1) | 2-Acyl-sn-glycero-3-phosphoethanolamine (n-C16:1) + ATP + Hexadecenoate (n-C16:1) → AMP + Phosphatidylethanolamine (dihexadec-9enoyl, n-C16:1) + Diphosphate | cytosol | - | WP_072700195.1 | -
2-acyl-glycerophospho-glycerol acyltransferase (n-C16:1) | 2-Acyl-sn-glycero-3-phosphoglycerol (n-C16:1) + ATP + Hexadecenoate (n-C16:1) → AMP + Phosphatidylglycerol (dihexadec-9-enoyl, n-C16:1) + Diphosphate | cytosol | - | WP_072700195.1 | -
Lysophospholipase L2 (2-acylglycerophosphoethanolamine, n-C16:0) | 2-Acyl-sn-glycero-3-phosphoethanolamine (n-C16:0) + H2O → Sn-Glycero-3-phosphoethanolamine + H+ + Hexadecanoate (n-C16:0) | cytosol | 3.1.1.5 | WP_072700763.1 | -
Glycerophosphodiester phosphodiesterase (Glycerophosphoethanolamine) | Sn-Glycero-3-phosphoethanolamine + H2O → Ethanolamine + Glycerol 3-phosphate + H+ | cytosol | 3.1.4.46 | WP_084722605.1 | -
2-acyl-glycerophospho-ethanolamine acyltransferase (n-C16:0) | 2-Acyl-sn-glycero-3-phosphoethanolamine (n-C16:0) + ATP + Hexadecanoate (n-C16:0) → AMP + Phosphatidylethanolamine (dihexadecanoyl, n-C16:0) + Diphosphate | cytosol | 2.3.1.40 | WP_072700195.1 | -
2-acyl-glycerophospho-glycerol acyltransferase (n-C16:0) | 2-Acyl-sn-glycero-3-phosphoglycerol (n-C16:0) + ATP + Hexadecanoate (n-C16:0) → AMP + Phosphatidylglycerol (dihexadecanoyl, n-C16:0) + Diphosphate | cytosol | - | WP_072700195.1 | -
Lysophospholipase L2 (2-acylglycerophosphoethanolamine, n-C18:0) | 2-Acyl-sn-glycero-3-phosphoethanolamine (n-C18:0) + H2O → Sn-Glycero-3-phosphoethanolamine + H+ + Octadecanoate (n-C18:0) | cytosol | 3.1.1.5 | WP_072700763.1 | -
2-acyl-glycerophospho-ethanolamine acyltransferase (n-C18:0) | 2-Acyl-sn-glycero-3-phosphoethanolamine (n-C18:0) + ATP + Octadecanoate (n-C18:0) → AMP + Phosphatidylethanolamine (dioctadecanoyl, n-C18:0) + Diphosphate | cytosol | 2.3.1.40 | WP_072700195.1 | -
2-acyl-glycerophospho-glycerol acyltransferase (n-C18:0) | 2-Acyl-sn-glycero-3-phosphoglycerol (n-C18:0) + ATP + Octadecanoate (n-C18:0) → AMP + Phosphatidylglycerol (dioctadecanoyl, n-C18:0) + Diphosphate | cytosol | - | WP_072700195.1 | -
Phosphatidate phosphatase (periplasmic, n-C12:0) | H2O + 1,2-didodecanoyl-sn-glycerol 3-phosphate → 1,2-Diacyl-sn-glycerol (didodecanoyl, n-C12:0) + Phosphate | periplasm | - | - | -
Phosphatidate phosphatase (periplasmic, n-C14:0) | H2O + 1,2-ditetradecanoyl-sn-glycerol 3-phosphate → 1,2-Diacyl-sn-glycerol (ditetradecanoyl, n-C14:0) + Phosphate | periplasm | - | - | -
Phospholipase A1 (phosphatidate, n-C16:1) (periplasm) | H2O + 1,2-dihexadec-9-enoyl-sn-glycerol 3-phosphate → 2-hexadec-9-enoyl-sn-glycerol 3-phosphate + Hexadecenoate (n-C16:1) | periplasm | - | - | -
Phospholipase A1 (phosphatidylethanolamine, n-C12:0) (periplasm) | H2O + Phosphatidylethanolamine (didodecanoyl, n-C12:0) → 2-Acyl-sn-glycero-3-phosphoethanolamine (n-C12:0) + Dodecanoate (n-C12:0) + H+ | periplasm | - | - | -
Phospholipase A1 (phosphatidylethanolamine, n-C14:0) (periplasm) | H2O + Phosphatidylethanolamine (ditetradecanoyl, n-C14:0) → 2-Acyl-sn-glycero-3-phosphoethanolamine (n-C14:0) + H+ + Tetradecanoate (n-C14:0) | periplasm | - | - | -
Phospholipase A1 (phosphatidylethanolamine, n-C14:1) (periplasm) | H2O + Phosphatidylethanolamine (ditetradec-7-enoyl, n-C14:1) → 2-Acyl-sn-glycero-3-phosphoethanolamine (n-C14:1) + H+ + Tetradecenoate (n-C14:1) | periplasm | - | - | -
Phospholipase A1 (phosphatidylethanolamine, n-C16:0) (periplasm) | H2O + Phosphatidylethanolamine (dihexadecanoyl, n-C16:0) → 2-Acyl-sn-glycero-3-phosphoethanolamine (n-C16:0) + H+ + Hexadecanoate (n-C16:0) | periplasm | 3.1.1.32 | - | -
Phospholipase A1 (phosphatidylethanolamine, n-C16:1) (periplasm) | H2O + Phosphatidylethanolamine (dihexadec-9enoyl, n-C16:1) → 2-Acyl-sn-glycero-3-phosphoethanolamine (n-C16:1) + H+ + Hexadecenoate (n-C16:1) | periplasm | - | - | -
Phospholipase A1 (phosphatidylethanolamine, n-C18:0) (periplasm) | H2O + Phosphatidylethanolamine (dioctadecanoyl, n-C18:0) → 2-Acyl-sn-glycero-3-phosphoethanolamine (n-C18:0) + H+ + Octadecanoate (n-C18:0) | periplasm | 3.1.1.32 | - | -
Phospholipase A1 (phosphatidylethanolamine, n-C18:1) (periplasm) | H2O + Phosphatidylethanolamine (dioctadec-11-enoyl, n-C18:1) → 2-Acyl-sn-glycero-3-phosphoethanolamine (n-C18:1) + H+ + Octadecenoate (n-C18:1) | periplasm | - | - | -
Phospholipase A1 (phosphatidylglycerol, n-C12:0) (periplasm) | H2O + Phosphatidylglycerol (didodecanoyl, n-C12:0) → 2-Acyl-sn-glycero-3-phosphoglycerol (n-C12:0) + Dodecanoate (n-C12:0) + H+ | periplasm | - | - | -
Phospholipase A1 (phosphatidylglycerol, n-C14:0) (periplasm) | H2O + Phosphatidylglycerol (ditetradecanoyl, n-C14:0) → 2-Acyl-sn-glycero-3-phosphoglycerol (n-C14:0) + H+ + Tetradecanoate (n-C14:0) | periplasm | - | - | -
Phospholipase A1 (phosphatidylglycerol, n-C14:1) (periplasm) | H2O + Phosphatidylglycerol (ditetradec-7-enoyl, n-C14:1) → 2-Acyl-sn-glycero-3-phosphoglycerol (n-C14:1) + H+ + Tetradecenoate (n-C14:1) | periplasm | - | - | -
Phospholipase A1 (phosphatidylglycerol, n-C16:0) (periplasm) | H2O + Phosphatidylglycerol (dihexadecanoyl, n-C16:0) → 2-Acyl-sn-glycero-3-phosphoglycerol (n-C16:0) + H+ + Hexadecanoate (n-C16:0) | periplasm | - | - | -
Phospholipase A1 (phosphatidylglycerol, n-C16:1) (periplasm) | H2O + Phosphatidylglycerol (dihexadec-9-enoyl, n-C16:1) → 2-Acyl-sn-glycero-3-phosphoglycerol (n-C16:1) + H+ + Hexadecenoate (n-C16:1) | periplasm | - | - | -
Phospholipase A1 (phosphatidylglycerol, n-C18:0) (periplasm) | H2O + Phosphatidylglycerol (dioctadecanoyl, n-C18:0) → 2-Acyl-sn-glycero-3-phosphoglycerol (n-C18:0) + H+ + Octadecanoate (n-C18:0) | periplasm | - | - | -
Phospholipase A1 (phosphatidylglycerol, n-C18:1) (periplasm) | H2O + Phosphatidylglycerol (dioctadec-11-enoyl, n-C18:1) → 2-Acyl-sn-glycero-3-phosphoglycerol (n-C18:1) + H+ + Octadecenoate (n-C18:1) | periplasm | - | - | -
Phospholipase A2 (phosphatidate, n-C18:1) (periplasm) | H2O + 1,2-dioctadec-11-enoyl-sn-glycerol 3-phosphate → 1-octadec-11-enoyl-sn-glycerol 3-phosphate + H+ + Octadecenoate (n-C18:1) | periplasm | - | - | -
Lysophospholipase L1 (2-acylglycerophosphotidate, n-C18:1) (periplasm) | 1-octadec-11-enoyl-sn-glycerol 3-phosphate + H2O → Glycerol 3-phosphate + H+ + Octadecenoate (n-C18:1) | periplasm | - | - | -
CDP-Diacylglycerol pyrophostatase (C16:0, C19:0) | H2O + Cdp diacylglycerol (C16:0, C19:0) → CMP + 2 H+ + 1,2-sn-glycerol 3-phosphate | cytosol | - | - | -
CDP-diacylglycerol synthetase (C16:0, C19:0) | CTP + H+ + 1,2-sn-glycerol 3-phosphate → Diphosphate + Cdp diacylglycerol (C16:0, C19:0) | cytosol | - | WP_072698614.1 | -
CDAPPA190 | H2O + Cdp diacylglycerol (C19:0, C19:0) → CMP + 2 H+ + 1,2-sn-glycerol 3-phosphate | cytosol | - | - | -
DASYN190190 | CTP + H+ + 1,2-sn-glycerol 3-phosphate → Diphosphate + Cdp diacylglycerol (C19:0, C19:0) | cytosol | - | WP_072698614.1 | -
Diacylglycerol kinase (n-C14:1) | 1,2-Diacyl-sn-glycerol (ditetradec-7-enoyl, n-C14:1) + ATP → ADP + H+ + 1,2-ditetradec-7-enoyl-sn-glycerol 3-phosphate | cytosol | - | WP_072699423.1 | -
Phosphatidate phosphatase (n-C14:1) | H2O + 1,2-ditetradec-7-enoyl-sn-glycerol 3-phosphate → 1,2-Diacyl-sn-glycerol (ditetradec-7-enoyl, n-C14:1) + Phosphate | cytosol | - | - | -

Genes: WP_072700195.1, WP_072699126.1, WP_072701832.1, WP_072704284.1, WP_072698446.1, WP_072699423.1, WP_084722727.1, WP_072698614.1, WP_084722389.1, WP_072701830.1, WP_072699303.1, WP_072699496.1, WP_072700421.1, WP_072700691.1, WP_084722605.1, WP_072700763.1, WP_072704015.1, WP_072704014.1

Subsystem: Glycerophospholipid metabolism